Gemmobacter-aquarius (paromita98/RECONSTRUCTION-OF-GENOME-SCALE-METABOLIC-MODEL): rosmarinic acid biosynthesis I
Organism: Paragemmobacter aquarius
13 reactions and 3 genes.

reaction | equation | compartment | EC | gene rule | PMID
rxn00483_c0: L-Tryptophan:2-oxoglutarate aminotransferase | 2-Oxoglutarate + L-Tryptophan <-> L-Glutamate + Indolepyruvate | cytosol | 2.6.1.1, 2.6.1.57, 2.6.1.27 | NZ_CP028918_1_2445599_2446780 or NZ_CP028918_1_351560_352732 | -
rxn01947_c0: 5-Hydroxy-L-tryptophan:2-oxoglutarate aminotransferase | 2-Oxoglutarate + 5-Hydroxy-L-tryptophan <-> L-Glutamate + 5-Hydroxyindolepyruvate | cytosol | 2.6.1.1, 2.6.1.57, 2.6.1.27 | NZ_CP028918_1_2445599_2446780 or NZ_CP028918_1_351560_352732 | -
rxn00495_c0: L-phenylalanine ammonia-lyase (trans-cinnamate-forming) | L-Phenylalanine -> NH3 + (E)-Cinnamate | cytosol | 4.3.1.23, 4.3.1.25 | NZ_CP028918_1_2036855_2038330 | -
rxn01613_c0: trans-Cinnamate:CoA ligase (AMP-forming) | ATP + CoA + (E)-Cinnamate -> PPi + H+ + AMP + Cinnamoyl-CoA | cytosol | 6.2.1.12 | - | -
rxn00997_c0: Phenyllactate:NAD+ oxidoreductase | NAD + PLCT <-> H+ + NADH + Phenylpyruvate | cytosol | 1.1.1.110, 1.1.1.222 | - | -
rxn00998_c0: Phenyllactate:NADP+ oxidoreductase | NADP + PLCT <-> H+ + NADPH + Phenylpyruvate | cytosol | 1.1.1.110, 1.1.1.222 | - | -
rxn01182_c0: 4-Coumarate:CoA ligase (AMP-forming) | ATP + CoA + 4-Coumarate -> PPi + H+ + AMP + 4-Coumaroyl-CoA | cytosol | 6.2.1.12 | - | -
rxn01427_c0: Caffeate:CoA ligase (AMP-forming) | ATP + CoA + Caffeate -> PPi + H+ + AMP + Caffeoyl-CoA | cytosol | 6.2.1.12 | - | -
rxn01571_c0: Ferulate:CoA ligase (AMP-forming) | ATP + CoA + Ferulate -> PPi + H+ + AMP + Feruloyl-CoA | cytosol | 6.2.1.34 | - | -
rxn01590_c0: Sinapate:CoA ligase (AMP-forming) | ATP + CoA + Sinapate -> PPi + H+ + AMP + Sinapoyl-CoA | cytosol | 6.2.1.12 | - | -
rxn02392_c0: 4-hydroxyphenyllactate:NAD+ oxidoreductase | NAD + HPL <-> H+ + NADH + p-hydroxyphenylpyruvate | cytosol | 1.1.1.110, 1.1.1.222 | - | -
rxn02394_c0: 4-Hydroxyphenyllactate:NADP+ oxidoreductase | NADP + HPL <-> H+ + NADPH + p-hydroxyphenylpyruvate | cytosol | 1.1.1.110, 1.1.1.222 | - | -
rxn04437_c0: 4-coumarate:CoA ligase (AMP-forming) | ATP + CoA + 5-Hydroxyferulate -> PPi + AMP + 5-Hydroxyferuloyl-CoA | cytosol | 6.2.1.12 | - | -

Genes: NZ_CP028918_1_2445599_2446780, NZ_CP028918_1_351560_352732, NZ_CP028918_1_2036855_2038330